Organism: Hypericibacter adhaerens. Proteins placed by automatic annotation (unreviewed entries).

Sub-pathway: pyridoxal 5'-phosphate from pyridoxine 5'-phosphate
Step 1 of 1: pyridoxal 5'-phosphate synthase (EC 1.4.3.5). Genes: pdxH (FRZ61_37650, A0A5J6N8Y9)
  pyridoxine 5'-phosphate + O2 = pyridoxal 5'-phosphate + H2O2 [RHEA:15149]
  pyridoxamine 5'-phosphate + O2 + H2O = pyridoxal 5'-phosphate + H2O2 + NH4(+) [RHEA:15817]

Pathway: pyridoxal 5'-phosphate salvage (cofactor metabolism) in Hypericibacter adhaerens.
